Transport, Outer Membrane in actinobacterium LLX17
Subsystem of EMBL GEMs actinobacterium LLX17, a genome-scale metabolic model of actinobacterium LLX17. It holds 5 reactions.
The model file names no subsystems; reactions are grouped by the subsystem or pathway that their identifiers have in BiGG, VMH, KEGG or MetaCyc, so a group may be only a fragment of its pathway.

- 2-Dehydro-D-gluconate [extracellular space] <=> 2-Dehydro-D-gluconate [periplasm]. Ketogluconate transport via diffusion  extracellular to periplasm, no gene assigned.
- Arsenate [extracellular space] <=> Arsenate [periplasm]. Arsenate transporter (extracellular to periplasm), no gene assigned.
- Fe-enterobactin [extracellular space] + H+ [periplasm] => H+ [cytosol] + Fe-enterobactin [periplasm]. Fe-enterobactin transport via ton system (extracellular), no gene assigned.
- Protoheme [periplasm] => Protoheme [extracellular space]. Protoheme transport irreversible out via diffusion (periplasm to extracellular), no gene assigned.
- H+ [periplasm] + Salmochelin-S4-Fe-III [extracellular space] => H+ [cytosol] + Salmochelin-S4-Fe-III [periplasm]. Salmochelin S4 Fe III transport via ton system extracellular, no gene assigned.